EMBL GEMs Janibacter melonis CD11 4: Murein Biosynthesis
Organism: Janibacter melonis CD11 4
12 reactions and 6 genes.
The model file names no subsystems; reactions are grouped by the subsystem or pathway that their identifiers have in BiGG, VMH, KEGG or MetaCyc, so a group may be only a fragment of its pathway.

1. Murein D,D-carboxypeptidase (murein5p3p) (periplasm) (MDDCP5pp), EC 3.4.16.4
   H2O + Two linked disacharide pentapeptide and tripeptide murein units (uncrosslinked, middle of chain) => D-Alanine + Two linked disacharide tetrapeptide and tripeptide murein units (uncrosslinked, middle of chain)  (periplasm)
   Genes: WP_068273000.1 or WP_068277263.1

2. Murein L,D-carboxypeptidase (murein4p3p) (periplasm) (MLDCP2Bpp), EC 3.4.17.13
   H2O + Two linked disacharide tetrapeptide and tripeptide murein units (uncrosslinked, middle of chain) => D-Alanine + Two linked disacharide tripeptide murein units (uncrosslinked, middle of chain)  (periplasm)

3. Murein polymerizing transglycosylase (MPTG)
   2 Undecaprenyl-diphospho-N-acetylmuramoyl-(N-acetylglucosamine)-L-ala-D-glu-meso-2,6-diaminopimeloyl-D-ala-D-ala [cytosol] => 2 H+ [cytosol] + 2 Undecaprenyl diphosphate [cytosol] + Two linked disacharide pentapeptide murein units (uncrosslinked, middle of chain) [periplasm]
   Genes: WP_068270781.1 or WP_068276471.1 or WP_083968657.1

4. Murein crosslinking transpeptidase 1A:(A2pm->D-ala) (periplasm) (MCTP1App)
   Two linked disacharide pentapeptide murein units (uncrosslinked, middle of chain) => D-Alanine + Two disacharide linked murein units, pentapeptide crosslinked tetrapeptide (A2pm->D-ala) (middle of chain)  (periplasm)
   Genes: WP_068270781.1 or WP_068271013.1

5. Murein D,D-carboxypeptidase (murein5px4p) (periplasm) (MDDCP1pp), EC 3.4.16.4
   H2O + Two disacharide linked murein units, pentapeptide crosslinked tetrapeptide (A2pm->D-ala) (middle of chain) => D-Alanine + Two disacharide linked murein units, tetrapeptide corsslinked tetrapeptide (A2pm->D-ala) (middle of chain)  (periplasm)
   Genes: WP_068273000.1 or WP_068277263.1

6. Murein crosslinking transpeptidase 1B:(A2pm->A2pm) (periplasm) (MCTP1Bpp)
   Two linked disacharide pentapeptide murein units (uncrosslinked, middle of chain) => D-Alanyl-D-alanine + Two disacharide linked murein units, pentapeptide corsslinked tripeptide (A2pm->A2pm) (middle of chain)  (periplasm)
   Genes: WP_068270781.1 or WP_068271013.1

7. Murein D,D-carboxypeptidase (murein5p5p) (periplasm) (MDDCP3pp), EC 3.4.16.4
   H2O + Two linked disacharide pentapeptide murein units (uncrosslinked, middle of chain) => D-Alanine + Two linked disacharide pentapeptide and tetrapeptide murein units (uncrosslinked, middle of chain)  (periplasm)
   Genes: WP_068273000.1 or WP_068277263.1

8. Murein D,D-carboxypeptidase (murein5p4p) (periplasm) (MDDCP4pp), EC 3.4.16.4
   H2O + Two linked disacharide pentapeptide and tetrapeptide murein units (uncrosslinked, middle of chain) => D-Alanine + Two linked disacharide tetrapeptide murein units (uncrosslinked, middle of chain)  (periplasm)
   Genes: WP_068273000.1 or WP_068277263.1

9. Murein L,D-carboxypeptidase (murein4p4p) (periplasm) (MLDCP1Bpp), EC 3.4.17.13
   H2O + Two linked disacharide tetrapeptide murein units (uncrosslinked, middle of chain) => D-Alanine + Two linked disacharide tetrapeptide and tripeptide murein units (uncrosslinked, middle of chain)  (periplasm)

10. Murein polymerizing transglycosylase 2 (three linked units) (MPTG2)
   Undecaprenyl-diphospho-N-acetylmuramoyl-(N-acetylglucosamine)-L-ala-D-glu-meso-2,6-diaminopimeloyl-D-ala-D-ala [cytosol] + Two linked disacharide pentapeptide murein units (uncrosslinked, middle of chain) [periplasm] => H+ [cytosol] + Undecaprenyl diphosphate [cytosol] + Three linked disacharide pentapeptide murein units (uncrosslinked, middle of chain) [periplasm]
   Genes: WP_068270781.1

11. Murein crosslinking transpeptidase 1A:(A2pm->D-ala) (periplasm) (MCTP2App)
   Three linked disacharide pentapeptide murein units (uncrosslinked, middle of chain) => 2 D-Alanine + Three disacharide linked murein units (pentapeptide crosslinked tetrapeptide (A2pm->D-ala) tetrapeptide corsslinked tetrapeptide (A2pm->D-ala)) (middle of chain)  (periplasm)
   Genes: WP_068270781.1 or WP_068271013.1

12. Murein D,D-carboxypeptidase (murein5px4px4p) (periplasm) (MDDCP2pp), EC 3.4.16.4
   H2O + Three disacharide linked murein units (pentapeptide crosslinked tetrapeptide (A2pm->D-ala) tetrapeptide corsslinked tetrapeptide (A2pm->D-ala)) (middle of chain) => D-Alanine + Three disacharide linked murein units (tetrapeptide crosslinked tetrapeptide (A2pm->D-ala) & tetrapeptide corsslinked tetrapeptide (A2pm->D-ala)) (middle of chain)  (periplasm)
   Genes: WP_068273000.1 or WP_068277263.1

Genes: WP_068270781.1, WP_068271013.1, WP_068273000.1, WP_068277263.1, WP_068276471.1, WP_083968657.1